Phenylalanine, tyrosine and tryptophan biosynthesis - Rhizobium indigoferae
KEGG pathway rif00400
Organism: Rhizobium indigoferae (Prokaryotes > Bacteria > Alphaproteobacteria > Rhizobium)
Derived from the reference map by orthology, which does not show that the pathway is active here.
Only part of this genome's gene assignments is listed here.
Class: Metabolism > Amino acid metabolism

## Shikimate pathway, phosphoenolpyruvate + erythrose-4P => chorismate (module M00022, complete in this genome)
(1) Phosphoenolpyruvate + D-Erythrose 4-phosphate => 2-Dehydro-3-deoxy-D-arabino-heptonate 7-phosphate. Phosphoenolpyruvate + D-Erythrose 4-phosphate + H2O <=> 2-Dehydro-3-deoxy-D-arabino-heptonate 7-phosphate + Orthophosphate (R01826, EC 2.5.1.54). Catalysed by 3-deoxy-7-phosphoheptulonate synthase: U5G49_002233, U5G49_002241.
(2) 2-Dehydro-3-deoxy-D-arabino-heptonate 7-phosphate => 3-Dehydroquinate. 2-Dehydro-3-deoxy-D-arabino-heptonate 7-phosphate <=> 3-Dehydroquinate + Orthophosphate (R03083, EC 4.2.3.4). Catalysed by 3-dehydroquinate synthase: aroB (U5G49_004008).
(3) 3-Dehydroquinate <=> 3-Dehydroshikimate. 3-Dehydroquinate <=> 3-Dehydroshikimate + H2O (R03084, EC 4.2.1.10). Catalysed by 3-dehydroquinate dehydratase II: aroQ (U5G49_001702), U5G49_005216.
(4) 3-Dehydroshikimate <=> Shikimate. Shikimate + NADP+ <=> 3-Dehydroshikimate + NADPH + H+ (R02413, EC 1.1.1.25). Catalysed by shikimate dehydrogenase: U5G49_004386.
(5) Shikimate => Shikimate 3-phosphate. ATP + Shikimate <=> ADP + Shikimate 3-phosphate (R02412, EC 2.7.1.71). Catalysed by shikimate kinase: U5G49_004009.
(6) Shikimate 3-phosphate <=> 5-O-(1-Carboxyvinyl)-3-phosphoshikimate. Phosphoenolpyruvate + Shikimate 3-phosphate <=> Orthophosphate + 5-O-(1-Carboxyvinyl)-3-phosphoshikimate (R03460, EC 2.5.1.19). Catalysed by 3-phosphoshikimate 1-carboxyvinyltransferase: U5G49_000572, aroA (U5G49_004492).
(7) 5-O-(1-Carboxyvinyl)-3-phosphoshikimate => Chorismate. 5-O-(1-Carboxyvinyl)-3-phosphoshikimate <=> Chorismate + Orthophosphate (R01714, EC 4.2.3.5). Catalysed by chorismate synthase: aroC (U5G49_000618).

## Tryptophan biosynthesis, chorismate => tryptophan (module M00023, complete in this genome)
(1) Chorismate => Anthranilate. Chorismate + Ammonia <=> Anthranilate + Pyruvate + H2O (R00985, EC 4.1.3.27). Catalysed by anthranilate synthase: U5G49_003183. Alternatively: Chorismate + L-Glutamine <=> Anthranilate + Pyruvate + L-Glutamate (R00986, EC 4.1.3.27). Catalysed by anthranilate synthase: U5G49_003183.
(2) Anthranilate <=> N-(5-Phospho-D-ribosyl)anthranilate. N-(5-Phospho-D-ribosyl)anthranilate + Diphosphate <=> Anthranilate + 5-Phospho-alpha-D-ribose 1-diphosphate (R01073, EC 2.4.2.18). Catalysed by anthranilate phosphoribosyltransferase: trpD (U5G49_002040).
(3) N-(5-Phospho-D-ribosyl)anthranilate <=> 1-(2-Carboxyphenylamino)-1-deoxy-D-ribulose 5-phosphate (R03509, EC 5.3.1.24). Catalysed by phosphoribosylanthranilate isomerase: U5G49_004403.
(4) 1-(2-Carboxyphenylamino)-1-deoxy-D-ribulose 5-phosphate <=> Indoleglycerol phosphate. 1-(2-Carboxyphenylamino)-1-deoxy-D-ribulose 5-phosphate <=> Indoleglycerol phosphate + CO2 + H2O (R03508, EC 4.1.1.48). Catalysed by indole-3-glycerol phosphate synthase: trpC (U5G49_002041).
(5) Indoleglycerol phosphate <=> L-Tryptophan. L-Serine + Indoleglycerol phosphate <=> L-Tryptophan + D-Glyceraldehyde 3-phosphate + H2O (R02722, EC 4.2.1.20). Catalysed by tryptophan synthase alpha chain: trpA (U5G49_004405); tryptophan synthase beta chain: trpB (U5G49_004404).

## Phenylalanine biosynthesis, chorismate => phenylpyruvate => phenylalanine (module M00024, partly present)
(1) Chorismate <=> Prephenate (R01715, EC 5.4.99.5). Catalysed by chorismate mutase: U5G49_004181.
(2) Prephenate => Phenylpyruvate. Prephenate <=> Phenylpyruvate + H2O + CO2 (R01373, EC 4.2.1.51). Catalysed by prephenate dehydratase: U5G49_004529.
(3) Phenylpyruvate <=> L-Phenylalanine. L-Phenylalanine + 2-Oxoglutarate <=> Phenylpyruvate + L-Glutamate (R00694, EC 2.6.1.1, 2.6.1.9). Catalysed by aspartate aminotransferase: U5G49_003106, U5G49_007317; histidinol-phosphate aminotransferase: U5G49_001149, hisC (U5G49_003993).

## Further reactions
Prephenate <=> 3-(4-Hydroxyphenyl)pyruvate. Prephenate + NAD+ <=> 3-(4-Hydroxyphenyl)pyruvate + CO2 + NADH + H+ (R01728, EC 1.3.1.12). Catalysed by cyclohexadieny/prephenate dehydrogenase: U5G49_003992.
3-(4-Hydroxyphenyl)pyruvate <=> L-Tyrosine. L-Tyrosine + 2-Oxoglutarate <=> 3-(4-Hydroxyphenyl)pyruvate + L-Glutamate (R00734, EC 2.6.1.1, 2.6.1.9). Catalysed by aspartate aminotransferase: U5G49_003106, U5G49_007317; histidinol-phosphate aminotransferase: U5G49_001149, hisC.
L-Arogenate => L-Tyrosine. L-Arogenate + NAD+ <=> L-Tyrosine + CO2 + NADH + H+ (R00732, EC 1.3.1.43). Catalysed by cyclohexadieny/prephenate dehydrogenase: U5G49_003992.
L-Arogenate => L-Phenylalanine. L-Arogenate <=> L-Phenylalanine + H2O + CO2 (R00691, EC 4.2.1.51). Catalysed by prephenate dehydratase: U5G49_004529.
Shikimate <=> 3-Dehydroshikimate. Shikimate + PQQ <=> 3-Dehydroshikimate + PQQH2 (R02415, EC 1.1.5.8). Catalysed by quinate dehydrogenase (quinone): U5G49_003497.
Indoleglycerol phosphate <=> Indole. Indoleglycerol phosphate <=> Indole + D-Glyceraldehyde 3-phosphate (R02340, EC 4.2.1.20). Catalysed by tryptophan synthase alpha chain: trpA; tryptophan synthase beta chain: trpB.
Indole => L-Tryptophan. L-Serine + Indole <=> L-Tryptophan + H2O (R00674, EC 4.2.1.20). Catalysed by tryptophan synthase alpha chain: trpA; tryptophan synthase beta chain: trpB.
L-Phenylalanine => L-Tyrosine. Tetrahydrobiopterin + L-Phenylalanine + Oxygen <=> Dihydrobiopterin + L-Tyrosine + H2O (R01795, EC 1.14.16.1). Catalysed by phenylalanine-4-hydroxylase: U5G49_001549.
Quinate <=> 3-Dehydroquinate. Quinate + PQQ <=> PQQH2 + 3-Dehydroquinate (R01873, EC 1.1.5.8). Catalysed by quinate dehydrogenase (quinone): U5G49_003497.

## Modules complete in this genome
Shikimate pathway, phosphoenolpyruvate + erythrose-4P => chorismate (M00022)
Tryptophan biosynthesis, chorismate => tryptophan (M00023)
